A KEGG organism pathway
Organism: Nitrosomonas domestica wSCUT-1
Genes are placed on KEGG's reference pathway by orthology. The organism may not use every step.
Only part of this genome's gene assignments is listed here.

[Reactions]
- Itaconate <=> Itaconyl-CoA. ATP + Itaconate + CoA <=> ADP + Orthophosphate + Itaconyl-CoA (R02404, EC 6.2.1.5). Catalysed by succinyl-CoA synthetase alpha subunit: sucD (RBH92_10360).

This pathway is C5-Branched dibasic acid metabolism - Nitrosomonas domestica wSCUT-1.
KEGG pathway ndm00660
Class: Metabolism > Carbohydrate metabolism
